Protein homeostasis > ubiquitin-proteasome system > ubiquitin-fold protein conjugation > SUMO conjugation (sumoylation) > SUMO E3 ligase activities > E3 ligase (SIZ1)
Tarenaya hassleriana, MapMan bin assignment (PLAZA 5.0)

Identifier: 19.2.2.2.4.1
Parent bin: Protein homeostasis > ubiquitin-proteasome system > ubiquitin-fold protein conjugation > SUMO conjugation (sumoylation) > SUMO E3 ligase activities

Genes assigned to this bin (3):
- THA.LOC104799489
- THA.LOC104810846
- THA.LOC104814835
